Organism: Juglans regia
Source: PlantRegMap
Method: promoter scan with the factor's binding motif, no further support

Genes with the motif in their promoter (203):
WALNUT_00000118, WALNUT_00000159, WALNUT_00000295, WALNUT_00000426, WALNUT_00000496, WALNUT_00000747, WALNUT_00000756, WALNUT_00000964, WALNUT_00000994, WALNUT_00000996, WALNUT_00001077, WALNUT_00001082, WALNUT_00001166, WALNUT_00001434, WALNUT_00001570, WALNUT_00001693, WALNUT_00001805, WALNUT_00002223, WALNUT_00002446, WALNUT_00002692, WALNUT_00002700, WALNUT_00002897, WALNUT_00002915, WALNUT_00002958, WALNUT_00003048,
WALNUT_00003079, WALNUT_00003228, WALNUT_00003297, WALNUT_00003476, WALNUT_00003533, WALNUT_00003573, WALNUT_00003766, WALNUT_00003941, WALNUT_00004312, WALNUT_00004423, WALNUT_00004602, WALNUT_00004616, WALNUT_00004671, WALNUT_00004950, WALNUT_00004978, WALNUT_00005669, WALNUT_00005795, WALNUT_00006090, WALNUT_00006259, WALNUT_00006284, WALNUT_00006309, WALNUT_00006345, WALNUT_00006485, WALNUT_00006646, WALNUT_00006767,
WALNUT_00006796, WALNUT_00007083, WALNUT_00007227, WALNUT_00007357, WALNUT_00007555, WALNUT_00007666, WALNUT_00007984, WALNUT_00008138, WALNUT_00008207, WALNUT_00008288, WALNUT_00008401, WALNUT_00008623, WALNUT_00008625, WALNUT_00008932, WALNUT_00009015, WALNUT_00009614, WALNUT_00009754, WALNUT_00009982, WALNUT_00010066, WALNUT_00010091, WALNUT_00010122, WALNUT_00010128, WALNUT_00010938, WALNUT_00010992, WALNUT_00011258,
WALNUT_00011555, WALNUT_00011706, WALNUT_00011752, WALNUT_00011819, WALNUT_00011958, WALNUT_00012074, WALNUT_00012339, WALNUT_00012442, WALNUT_00012605, WALNUT_00012611, WALNUT_00012657, WALNUT_00012809, WALNUT_00012911, WALNUT_00013262, WALNUT_00013390, WALNUT_00013685, WALNUT_00013966, WALNUT_00013972, WALNUT_00014070, WALNUT_00014104, WALNUT_00014106, WALNUT_00014213, WALNUT_00014251, WALNUT_00014479, WALNUT_00014838,
WALNUT_00014924, WALNUT_00015126, WALNUT_00015318, WALNUT_00015336, WALNUT_00015899, WALNUT_00015917, WALNUT_00016135, WALNUT_00016163, WALNUT_00016402, WALNUT_00016790, WALNUT_00016816, WALNUT_00017264, WALNUT_00017642, WALNUT_00017692, WALNUT_00017881, WALNUT_00018372, WALNUT_00018525, WALNUT_00018687, WALNUT_00018803, WALNUT_00018825, WALNUT_00018920, WALNUT_00019095, WALNUT_00019584, WALNUT_00019686, WALNUT_00020134,
WALNUT_00020204, WALNUT_00020214, WALNUT_00020252, WALNUT_00020266, WALNUT_00020305, WALNUT_00020334, WALNUT_00021187, WALNUT_00021222, WALNUT_00021231, WALNUT_00021534, WALNUT_00021999, WALNUT_00022030, WALNUT_00022311, WALNUT_00022386, WALNUT_00022391, WALNUT_00022423, WALNUT_00022548, WALNUT_00023068, WALNUT_00023161, WALNUT_00023174, WALNUT_00023521, WALNUT_00023618, WALNUT_00023704, WALNUT_00023736, WALNUT_00023867,
WALNUT_00023941, WALNUT_00023975, WALNUT_00024018, WALNUT_00024121, WALNUT_00024149, WALNUT_00024600, WALNUT_00024735, WALNUT_00024764, WALNUT_00024789, WALNUT_00025259, WALNUT_00025481, WALNUT_00025668, WALNUT_00025806, WALNUT_00025978, WALNUT_00026120, WALNUT_00026362, WALNUT_00026484, WALNUT_00026487, WALNUT_00027169, WALNUT_00027418, WALNUT_00027431, WALNUT_00027468, WALNUT_00027473, WALNUT_00027756, WALNUT_00027797,
WALNUT_00027977, WALNUT_00028175, WALNUT_00028629, WALNUT_00028744, WALNUT_00028832, WALNUT_00028847, WALNUT_00028959, WALNUT_00028962, WALNUT_00028969, WALNUT_00029137, WALNUT_00029265, WALNUT_00029332, WALNUT_00029474, WALNUT_00029503, WALNUT_00029591, WALNUT_00029618, WALNUT_00029891, WALNUT_00030052, WALNUT_00030501, WALNUT_00030671, WALNUT_00030830, WALNUT_00031144, WALNUT_00031239, WALNUT_00031983, WALNUT_00032113,
WALNUT_00032246, WALNUT_00032265, WALNUT_00032420

Regulon: WALNUT_00027679 targets
